# Naphthalene degradation - Acinetobacter faecalis ANC 7201
KEGG pathway afal00626
Organism: Acinetobacter faecalis ANC 7201
Projected from a reference pathway through KEGG orthologs, so not all of it need apply to this organism.
Only part of this genome's gene assignments is listed here.
Class: Metabolism > Xenobiotics biodegradation and metabolism

## Reactions
1-Hydroxymethylnaphthalene => 1-Naphthaldehyde. 1-Hydroxymethylnaphthalene + NAD+ <=> 1-Naphthaldehyde + NADH + H+ (R06917, EC 1.1.1.1). Catalysed by alcohol dehydrogenase: P3S51_06750.
(2-Naphthyl)methanol => 2-Naphthaldehyde. (2-Naphthyl)methanol + NAD+ <=> 2-Naphthaldehyde + NADH + H+ (R06927, EC 1.1.1.1). Catalysed by alcohol dehydrogenase: P3S51_06750.
